DTDP-L-rhamnose biosynthesis in Micromonospora mirobrigensis

Class: Carbohydrate biosynthesis. Proteins placed by automatic annotation (unreviewed entries).

Other members. Genes: GA0070564_102589 (A0A1C4WY85)
